Ubiquinone and other terpenoid-quinone biosynthesis - Periplaneta americana (American cockroach)
KEGG pathway pame00130
Organism: Periplaneta americana (American cockroach) (Eukaryotes > Animals > Insects > other Insecta)
Derived from the reference map by orthology, which does not show that the pathway is active here.
Class: Metabolism > Metabolism of cofactors and vitamins

[Ubiquinone biosynthesis, eukaryotes, 4-hydroxybenzoate + polyprenyl-PP => ubiquinone (module M00128, complete in this genome)]
(1) 4-Hydroxybenzoate + all-trans-Polyprenyl diphosphate => 4-Hydroxy-3-polyprenylbenzoate. all-trans-Polyprenyl diphosphate + 4-Hydroxybenzoate <=> 4-Hydroxy-3-polyprenylbenzoate + Diphosphate (R05000, EC 2.5.1.39). Catalysed by 4-hydroxybenzoate polyprenyltransferase: Coq2 (138698424).
(2) 4-Hydroxy-3-polyprenylbenzoate => 3,4-Dihydroxy-5-polyprenylbenzoate. 4-Hydroxy-3-polyprenylbenzoate + 2 Reduced [2Fe-2S] ferredoxin + Oxygen + 2 H+ <=> 3,4-Dihydroxy-5-polyprenylbenzoate + 2 Oxidized [2Fe-2S] ferredoxin + H2O (R08770, EC 1.14.15.45). Catalysed by 4-hydroxy-3-polyprenylbenzoate 5-hydroxylase / 2-methoxy-6-polyprenylphenol 4-hydroxylase: Coq6 (138704543).
(3) 3,4-Dihydroxy-5-polyprenylbenzoate => 3-Methoxy-4-hydroxy-5-polyprenylbenzoate. 3,4-Dihydroxy-5-polyprenylbenzoate + S-Adenosyl-L-methionine <=> 3-Methoxy-4-hydroxy-5-polyprenylbenzoate + S-Adenosyl-L-homocysteine (R08771, EC 2.1.1.114). Catalysed by polyprenyldihydroxybenzoate methyltransferase / 3-demethylubiquinol 3-O-methyltransferase: 138705917, 138714984, 138714985, 138714986.
(4) 3-Methoxy-4-hydroxy-5-polyprenylbenzoate => 2-Polyprenyl-6-methoxyphenol. 3-Methoxy-4-hydroxy-5-polyprenylbenzoate <=> 2-Polyprenyl-6-methoxyphenol + CO2 (R08772, EC 4.1.1.130). Catalysed by 4-hydroxy-3-methoxy-5-polyprenylbenzoate decarboxylase: Coq4 (138694535).
(5) 2-Polyprenyl-6-methoxyphenol => 2-Methoxy-6-all-trans-polyprenyl-1,4-benzoquinol. 2-Polyprenyl-6-methoxyphenol + 2 Reduced [2Fe-2S] ferredoxin + Oxygen + 2 H+ <=> 2-Methoxy-6-all-trans-polyprenyl-1,4-benzoquinol + 2 Oxidized [2Fe-2S] ferredoxin + H2O (R13426, EC 1.14.15.46). Catalysed by 4-hydroxy-3-polyprenylbenzoate 5-hydroxylase / 2-methoxy-6-polyprenylphenol 4-hydroxylase: Coq6.
(6) 2-Methoxy-6-all-trans-polyprenyl-1,4-benzoquinol => 5-Methoxy-2-methyl-3-(all-trans-polyprenyl)benzene-1,4-diol. S-Adenosyl-L-methionine + 2-Methoxy-6-all-trans-polyprenyl-1,4-benzoquinol <=> S-Adenosyl-L-homocysteine + 5-Methoxy-2-methyl-3-(all-trans-polyprenyl)benzene-1,4-diol (R09737, EC 2.1.1.201). Catalysed by 2-methoxy-6-polyprenyl-1,4-benzoquinol methylase: Coq5 (138713119).
(7) 5-Methoxy-2-methyl-3-(all-trans-polyprenyl)benzene-1,4-diol <=> 2-Polyprenyl-3-methyl-6-methoxy-1,4-benzoquinone. Reaction R13456. No gene is listed for this step.
(8) 2-Polyprenyl-3-methyl-6-methoxy-1,4-benzoquinone => 2-Polyprenyl-3-methyl-5-hydroxy-6-methoxy-1,4-benzoquinone. 2-Polyprenyl-3-methyl-6-methoxy-1,4-benzoquinone + NADH + Oxygen <=> 2-Polyprenyl-3-methyl-5-hydroxy-6-methoxy-1,4-benzoquinone + NAD+ + H2O (R13408, EC 1.14.13.253). Catalysed by 3-demethoxyubiquinone 3-hydroxylase (NADH): Coq7 (138712419).
(9) 2-Polyprenyl-3-methyl-5-hydroxy-6-methoxy-1,4-benzoquinone <=> Ubiquinone. 2-Polyprenyl-3-methyl-5-hydroxy-6-methoxy-1,4-benzoquinone + S-Adenosyl-L-methionine <=> Ubiquinone + S-Adenosyl-L-homocysteine (R08781, EC 2.1.1.64). Catalysed by polyprenyldihydroxybenzoate methyltransferase / 3-demethylubiquinol 3-O-methyltransferase: 138705917, 138714984, 138714985, 138714986.

[Further reactions]
  Phylloquinol => Vitamin K1 epoxide. Gla protein + Vitamin K1 epoxide + H2O <=> Gla protein precursor + Phylloquinol + CO2 + Oxygen (R05144, EC 4.1.1.90). Catalysed by vitamin K-dependent gamma-carboxylase: GC (138691225).
  Vitamin K1 epoxide => Phylloquinone. Phylloquinone + Oxidized dithiothreitol + H2O <=> Vitamin K1 epoxide + Dithiothreitol (R03511, EC 1.17.4.4). Catalysed by vitamin-K-epoxide reductase (warfarin-sensitive): Vkor (138714847).
  Menaquinol => 2,3-Epoxymenaquinone. 2,3-Epoxymenaquinone + Gla protein + H2O <=> Menaquinol + Gla protein precursor + CO2 + Oxygen (R09991, EC 4.1.1.90). Catalysed by vitamin K-dependent gamma-carboxylase: GC.
  2,3-Epoxymenaquinone => Menaquinone. 2,3-Epoxymenaquinone + Dithiothreitol <=> Menaquinone + Oxidized dithiothreitol + H2O (R09992, EC 1.17.4.4). Catalysed by vitamin-K-epoxide reductase (warfarin-sensitive): Vkor.
  L-Tyrosine => 3-(4-Hydroxyphenyl)pyruvate. L-Tyrosine + 2-Oxoglutarate <=> 3-(4-Hydroxyphenyl)pyruvate + L-Glutamate (R00734, EC 2.6.1.5). Catalysed by tyrosine aminotransferase: Tat (138696260).
  3-(4-Hydroxyphenyl)pyruvate => Homogentisate. 3-(4-Hydroxyphenyl)pyruvate + Oxygen <=> Homogentisate + CO2 (R02521, EC 1.13.11.27). Catalysed by 4-hydroxyphenylpyruvate dioxygenase: Hpd (138702836).
  4-Coumarate => p-Coumaroyl-CoA. ATP + 4-Coumarate + CoA <=> AMP + Diphosphate + p-Coumaroyl-CoA (R01616, EC 6.2.1.12). Catalysed by 4-coumarate--CoA ligase: 138700155, 138700157, 138700160, 138700289, 138701979, 138701980, 138701981, 138701982, 138701983, 138701984, 138703334.
  2-Hexaprenyl-3-methyl-5-hydroxy-6-methoxy-1,4-benzoquinone => Ubiquinone. 2-Hexaprenyl-3-methyl-5-hydroxy-6-methoxy-1,4-benzoquinone + S-Adenosyl-L-methionine <=> Ubiquinone-6 + S-Adenosyl-L-homocysteine (R02175, EC 2.1.1.64). Catalysed by polyprenyldihydroxybenzoate methyltransferase / 3-demethylubiquinol 3-O-methyltransferase: 138705917, 138714984, 138714985, 138714986.
  S-Adenosyl-L-methionine + 3-Demethylubiquinone-9 <=> S-Adenosyl-L-homocysteine + Ubiquinone-9 (R07235, EC 2.1.1.64). Catalysed by polyprenyldihydroxybenzoate methyltransferase / 3-demethylubiquinol 3-O-methyltransferase: 138705917, 138714984, 138714985, 138714986.
  2-Polyprenyl-6-methoxyphenol + Oxygen <=> 2-Polyprenyl-6-methoxy-1,4-benzoquinone + H2O (R08773, EC 1.14.13.-). Catalysed by 4-hydroxy-3-polyprenylbenzoate 5-hydroxylase / 2-methoxy-6-polyprenylphenol 4-hydroxylase: Coq6.
  2-Polyprenyl-6-methoxy-1,4-benzoquinone + S-Adenosyl-L-methionine <=> 2-Polyprenyl-3-methyl-6-methoxy-1,4-benzoquinone + S-Adenosyl-L-homocysteine (R08774). Catalysed by 2-methoxy-6-polyprenyl-1,4-benzoquinol methylase: Coq5.

[Modules complete in this genome]
  Ubiquinone biosynthesis, eukaryotes, 4-hydroxybenzoate + polyprenyl-PP => ubiquinone (M00128)
